A KEGG organism pathway
Organism: Achromobacter sp. B7 (Prokaryotes > Bacteria > Betaproteobacteria > Achromobacter)
Genes are placed on KEGG's reference pathway by orthology. The organism may not use every step.

## Reaction sequence 1
Step 1: D-Fructose 6-phosphate + D-Glyceraldehyde 3-phosphate <=> D-Erythrose 4-phosphate + D-Xylulose 5-phosphate (R01067, EC 2.2.1.1). Catalysed by transketolase: DVB37_20310, DVB37_20315, tkt (DVB37_21640).
Step 2: D-Erythrose 4-phosphate + D-Fructose 6-phosphate <=> Sedoheptulose 7-phosphate + D-Glyceraldehyde 3-phosphate. Sedoheptulose 7-phosphate + D-Glyceraldehyde 3-phosphate <=> D-Erythrose 4-phosphate + D-Fructose 6-phosphate (R08575, EC 2.2.1.2). Catalysed by transaldolase: tal (DVB37_21070).
Step 3: Sedoheptulose 7-phosphate + D-Glyceraldehyde 3-phosphate <=> D-Ribose 5-phosphate + D-Xylulose 5-phosphate (R01641, EC 2.2.1.1). Catalysed by transketolase: DVB37_20310, DVB37_20315, tkt.
Step 4: D-Xylulose 5-phosphate <=> D-Ribulose 5-phosphate. D-Ribulose 5-phosphate <=> D-Xylulose 5-phosphate (R01529, EC 5.1.3.1). Catalysed by ribulose-phosphate 3-epimerase: DVB37_01645.
Step 5: D-Ribulose 5-phosphate <=> D-Ribose 5-phosphate. D-Ribose 5-phosphate <=> D-Ribulose 5-phosphate (R01056, EC 5.3.1.6). Catalysed by ribose 5-phosphate isomerase A: rpiA (DVB37_08100).

## Reaction sequence 2 (genes listed for only part of it)
Step 1: beta-D-Glucose 6-phosphate => D-Glucono-1,5-lactone 6-phosphate. Reaction R02736 or R10907. No gene is listed for this step.
Step 2: D-Glucono-1,5-lactone 6-phosphate => 6-Phospho-D-gluconate. D-Glucono-1,5-lactone 6-phosphate + H2O <=> 6-Phospho-D-gluconate (R02035, EC 3.1.1.31). Catalysed by 6-phosphogluconolactonase: DVB37_17425, DVB37_22475.
Step 3: 6-Phospho-D-gluconate => D-Ribulose 5-phosphate. Reaction R01528 or R10221. No gene is listed for this step.
Step 4: D-Ribulose 5-phosphate <=> D-Xylulose 5-phosphate. Reaction R01529 (DVB37_01645), as in step 4 of reaction sequence 1.
Step 5: From the product of step 3: D-Ribulose 5-phosphate <=> D-Ribose 5-phosphate. Reaction R01056 (rpiA), as in step 5 of reaction sequence 1.
Step 6: D-Ribose 5-phosphate + D-Xylulose 5-phosphate <=> Sedoheptulose 7-phosphate + D-Glyceraldehyde 3-phosphate. Reaction R01641 (DVB37_20310, DVB37_20315, tkt), as in step 3 of reaction sequence 1.
Step 7: Sedoheptulose 7-phosphate + D-Glyceraldehyde 3-phosphate <=> D-Erythrose 4-phosphate + D-Fructose 6-phosphate. Reaction R08575 (tal), as in step 2 of reaction sequence 1.
Step 8: D-Erythrose 4-phosphate + D-Xylulose 5-phosphate <=> D-Fructose 6-phosphate + D-Glyceraldehyde 3-phosphate. Reaction R01067 (DVB37_20310, DVB37_20315, tkt), as in step 1 of reaction sequence 1.
Step 9: D-Fructose 6-phosphate <=> alpha-D-Glucose 6-phosphate. alpha-D-Glucose 6-phosphate <=> D-Fructose 6-phosphate (R13199, EC 5.3.1.9). Catalysed by glucose-6-phosphate isomerase: DVB37_18120, DVB37_24080, DVB37_27325.
Step 10: alpha-D-Glucose 6-phosphate <=> beta-D-Glucose 6-phosphate (R02739, EC 5.3.1.9). Catalysed by glucose-6-phosphate isomerase: DVB37_18120, DVB37_24080, DVB37_27325.

## Further reactions
- D-Fructose 1,6-bisphosphate <=> D-Glyceraldehyde 3-phosphate. D-Fructose 1,6-bisphosphate <=> Glycerone phosphate + D-Glyceraldehyde 3-phosphate (R01068, EC 4.1.2.13). Catalysed by fructose-bisphosphate aldolase, class II: DVB37_21410.
- 2-Dehydro-3-deoxy-6-phospho-D-gluconate <=> D-Glyceraldehyde 3-phosphate + Pyruvate (R05605, EC 4.1.2.14). Catalysed by 2-dehydro-3-deoxyphosphogluconate aldolase / (4S)-4-hydroxy-2-oxoglutarate aldolase: eda (DVB37_04215).
- D-Ribose 5-phosphate <=> 5-Phospho-alpha-D-ribose 1-diphosphate. ATP + D-Ribose 5-phosphate <=> AMP + 5-Phospho-alpha-D-ribose 1-diphosphate (R01049, EC 2.7.6.1). Catalysed by ribose-phosphate pyrophosphokinase: DVB37_22645, DVB37_23935.
- 2-Dehydro-3-deoxy-D-gluconate => 2-Dehydro-3-deoxy-6-phospho-D-gluconate. ATP + 2-Dehydro-3-deoxy-D-gluconate <=> ADP + 2-Dehydro-3-deoxy-6-phospho-D-gluconate (R01541, EC 2.7.1.45). Catalysed by 2-dehydro-3-deoxygluconokinase: DVB37_04220.
- D-Fructose 1,6-bisphosphate => D-Fructose 6-phosphate. D-Fructose 1,6-bisphosphate + H2O <=> D-Fructose 6-phosphate + Orthophosphate (R00762, EC 3.1.3.11). Catalysed by fructose-1,6-bisphosphatase I: DVB37_07615.
- alpha-D-Glucose 6-phosphate <=> beta-D-Fructose 6-phosphate (R02740, EC 5.3.1.9). Catalysed by glucose-6-phosphate isomerase: DVB37_18120, DVB37_24080, DVB37_27325.
- D-Gluconic acid => 2-Keto-D-gluconic acid. D-Gluconic acid + FAD <=> 2-Keto-D-gluconic acid + FADH2 (R01741, EC 1.1.99.3). Catalysed by gluconate 2-dehydrogenase alpha chain: DVB37_11565, DVB37_13315; gluconate 2-dehydrogenase gamma chain: DVB37_11560, DVB37_13320; gluconate 2-dehydrogenase (acceptor) , cytochrome c subunit: DVB37_11570.
- D-Glucono-1,5-lactone => D-Gluconic acid. D-Glucono-1,5-lactone + H2O <=> D-Gluconic acid (R01519, EC 3.1.1.17). Catalysed by gluconolactonase: DVB37_14040, DVB37_14800.
- alpha-D-Ribose 1-phosphate <=> D-Ribose 5-phosphate (R01057, EC 5.4.2.2). Catalysed by phosphomannomutase / phosphoglucomutase: DVB37_18125, DVB37_24075.
- beta-D-Glucose <=> D-Glucono-1,5-lactone. beta-D-Glucose + NAD+ <=> D-Glucono-1,5-lactone + NADH + H+ (R01520, EC 1.1.1.47). Catalysed by glucose 1-dehydrogenase: DVB37_22955.
- beta-D-Glucose <=> D-Glucono-1,5-lactone. beta-D-Glucose + NADP+ <=> D-Glucono-1,5-lactone + NADPH + H+ (R01521, EC 1.1.1.47). Catalysed by glucose 1-dehydrogenase: DVB37_22955.
- D-Ribose 1,5-bisphosphate => 5-Phospho-alpha-D-ribose 1-diphosphate. D-Ribose 1,5-bisphosphate + ATP <=> 5-Phospho-alpha-D-ribose 1-diphosphate + ADP (R06836, EC 2.7.4.23). Catalysed by ribose 1,5-bisphosphokinase: phnN (DVB37_21490).

## Compounds on the reference map, across all species
Pyruvate; D-Glucose; D-Fructose 6-phosphate; D-Ribose 5-phosphate; D-Glyceraldehyde 3-phosphate; 5-Phospho-alpha-D-ribose 1-diphosphate; D-Ribose; 3-Phospho-D-glycerate; D-Glucono-1,5-lactone; D-Ribulose 5-phosphate; 2-Dehydro-3-deoxy-D-gluconate; beta-D-Glucose; D-Xylulose 5-phosphate; D-Gluconic acid; D-Glycerate; D-Erythrose 4-phosphate; 6-Phospho-D-gluconate; D-Fructose 1,6-bisphosphate; D-Glyceraldehyde; alpha-D-Ribose 1-phosphate; 2-Phospho-D-glycerate; alpha-D-Glucose 6-phosphate; 2-Deoxy-D-ribose 1-phosphate; 2-Deoxy-D-ribose 5-phosphate; D-Ribose 1,5-bisphosphate; beta-D-Glucose 6-phosphate; D-Ribulose 1,5-bisphosphate; 6-Phospho-2-dehydro-D-gluconate; D-Glucono-1,5-lactone 6-phosphate; Deoxyribose; Sedoheptulose; 2-Amino-2-deoxy-D-gluconate; 2-Dehydro-3-deoxy-6-phospho-D-gluconate; Sedoheptulose 7-phosphate; D-arabino-Hex-3-ulose 6-phosphate; 2-Keto-D-gluconic acid; D-Glucosaminate-6-phosphate

This pathway is Pentose phosphate pathway - Achromobacter sp. B7.
KEGG pathway achb00030
Class: Metabolism > Carbohydrate metabolism

The pentose phosphate pathway is a process of glucose turnover that produces NADPH as reducing equivalents and pentoses as essential parts of nucleotides. There are two different phases in the pathway. One is irreversible oxidative phase in which glucose-6P is converted to ribulose-5P by oxidative decarboxylation, and NADPH is generated. The other is reversible non-oxidative phase in which phosphorylated sugars are interconverted to generate xylulose-5P, ribulose-5P, and ribose-5P. Phosphoribosyl pyrophosphate (PRPP) formed from ribose-5P is an activated compound used in the biosynthesis of histidine and purine/pyrimidine nucleotides. This pathway map also shows the Entner-Doudoroff pathway where 6-P-gluconate is dehydrated and then cleaved into pyruvate and glyceraldehyde-3P.

## Modules complete in this genome
- PRPP biosynthesis, ribose-5P => PRPP (M00005)
- Pentose phosphate pathway, non-oxidative phase, fructose-6P => ribose-5P (M00007)

## Related pathways
- Glycolysis / Gluconeogenesis; Pentose and glucuronate interconversions; Galactose metabolism; Purine metabolism; Pyrimidine metabolism; Histidine metabolism; Glyoxylate and dicarboxylate metabolism; Vitamin B6 metabolism
